Organism: Lonicera japonica
Source: MapMan bin assignment (PLAZA 5.0)

Genes assigned to this bin (1):
- Lj1A914T40

MapMan bin: Solute transport > primary active transport > V-type ATPase complex > peripheral V1 subcomplex > subunit G
Identifier: 24.1.1.2.7
Parent bin: Solute transport > primary active transport > V-type ATPase complex > peripheral V1 subcomplex
